# RNF126
Organism: Homo sapiens
Evidence: text mining, prediction, high-throughput screens or automatic expansion of pathway diagrams; not curated as such by hand
Identifier: Q9BV68
Protein name: E3 ubiquitin-protein ligase RNF126

Text-mined or predicted regulation:
- Transcription factors without a cited paper, each regulates transcription of RNF126: CTCF, EGR1, ETS1, HNF4A, SOX2, TFAP2C [PAZAR, DoRothEA confidence D]; E2F4 [ARACNe-GTEx, PAZAR, DoRothEA confidence D]; MBD2, THAP1 [ReMap, DoRothEA confidence D]; REST [ENCODE-distal]